Adenosylcobalamin biosynthesis in Chryseobacterium phosphatilyticum

Class: Cofactor biosynthesis. Proteins placed by automatic annotation (unreviewed entries).

Sub-pathway: adenosylcobalamin from cob(II)yrinate a,c-diamide
Step 2 of 7: corrinoid adenosyltransferase (EC 2.5.1.17). Genes: C1631_010670 (A0A316XG81)
  2 cob(II)alamin + reduced [electron-transfer flavoprotein] + 2 ATP = 2 adenosylcob(III)alamin + 2 triphosphate + oxidized [electron-transfer flavoprotein] + 3 H(+) [RHEA:28671]
  2 cob(II)yrinate a,c diamide + reduced [electron-transfer flavoprotein] + 2 ATP = 2 adenosylcob(III)yrinate a,c-diamide + 2 triphosphate + oxidized [electron-transfer flavoprotein] + 3 H(+) [RHEA:11528]
Step 7 of 7: adenosylcobinamide-GDP ribazoletransferase (EC 2.7.8.26). Genes: cobS (C1631_013155, A0A316X5H7)
  alpha-ribazole 5'-phosphate + adenosylcob(III)inamide-GDP = adenosylcob(III)alamin 5'-phosphate + GMP + H(+) [RHEA:23560]
  alpha-ribazole + adenosylcob(III)inamide-GDP = adenosylcob(III)alamin + GMP + H(+) [RHEA:16049]
